pseudouridine degradation

Organism: Brassica rapa ssp. Pekinensis
Source: ChinesecabbageCyc enzyme list, placed on PMN pathways by enzyme name (computationally predicted pathway/genome database)

Steps:
1. pseudouridine + ATP => H+ + pseudouridine 5'-phosphate + ADP (EC 2.7.1.83; PSEUDOURIDINE-KINASE-RXN)
   enzyme: pseudouridine kinase, encoded by BRAA05G020340.3.5C
2. H2O + pseudouridine 5'-phosphate => D-ribofuranose 5-phosphate + uracil (EC 4.2.1.70; RXN0-5398)
   enzyme: pseudouridine-5'-phosphate glycosidase, encoded by BRAA03G016080.3.5C, BRAA09G032490.3.5C, BRAA05G019430.3.5C, BRAA06G003260.3.5C

Genes (5): BRAA05G020340.3.5C, BRAA03G016080.3.5C, BRAA09G032490.3.5C, BRAA05G019430.3.5C, BRAA06G003260.3.5C

Identifier: PWY-6019
Pathway class: Purine Nucleotide Degradation
Evidence in the reference record: computational

Summary (from the reference record of this pathway):
A bewildering number of post-transcriptional modifications are introduced into cellular RNAs by different enzymes [PMID 12581659]. The most abundant post-transcriptional nucleobase modification in cellular RNAs is the isomerization of uridine to pseudouridine, which is carried out by the enzyme pseudouridine synthase in a reaction that does not require any cofactors. In pseudouridine uracil is bound to the to ribose through C5 rather than through N1 as is the case for uridine. The synthase severs the normal glycosidic C-N bond of uridine, flips the uracil moiety along its N3-C6 axis, and forms a glycosidic C-C bond with C5. Pseudouridine is one of few molecules that have a glycosidic C-C bond.

Pseudouridine synthases belong to four different families, which are represented in Escherichia coli by the truA, truB, rluA and rsuA. The only sequence element that is absolutely conserved among the four families of enzymes is a catalytic aspartic acid [PMID 9425056, 11720289, 10428788].

Pseudouridylation is found in organisms from all kingdoms. Mammalian rRNA contains about 100 pseudouridines per ribosome, and tRNAs contain an average of 3 - 4 pseudouridines. While many eukaryotes possess the ability to degrade pseudouridine, mammals appear to have lost this ability, and pseudouridine is excreted in their urine.

Pseudouridine has been shown to serve as a source of uracil for a strain of Escherichia coli that is deficient in pyrimidine synthesis [PMID 4882030]. It was shown that pseudouridine was first phosphorylated by a kinase to pseudouridine 5'-phosphate [PMID 4334133], followed by hydrolysis to D-ribose 5-phosphate and uracil [PMID 4912525]. The genes encoding these two enzymes have been discovered in Escherichia coli UTI89, a uropathogenic strain [PMID 18591240]. The genes were cloned, and the enzymes were purified and characterized, conforming the proposed function.

Similar genes were found in the genomes of many bacteria and almost all eukaryotes [PMID 18591240].
